CMP-3-deoxy-D-manno-octulosonate biosynthesis in Cetobacterium somerae ATCC BAA-474

Class: Nucleotide-sugar biosynthesis. Proteins placed by automatic annotation (unreviewed entries).

Sub-pathway: CMP-3-deoxy-D-manno-octulosonate from 3-deoxy-D-manno-octulosonate and CTP
Step 1 of 1: 3-deoxy-manno-octulosonate cytidylyltransferase (EC 2.7.7.38). Genes: kdsB (HMPREF0202_01408, U7VAM4)
  3-deoxy-alpha-D-manno-oct-2-ulosonate + CTP = CMP-3-deoxy-beta-D-manno-octulosonate + diphosphate [RHEA:23448]
